L-proline degradation into L-glutamate in Haloechinothrix alba

Class: Amino-acid degradation. Proteins placed by automatic annotation (unreviewed entries).

Sub-pathway: L-glutamate from L-proline
Step 1 of 2: proline dehydrogenase (EC 1.5.5.2). Genes: SAMN06265360_10745 (A0A238WPZ7)
  L-proline + a quinone = (S)-1-pyrroline-5-carboxylate + a quinol + H(+) [RHEA:23784]
Step 2 of 2: L-glutamate gamma-semialdehyde dehydrogenase (EC 1.2.1.88). Genes: SAMN06265360_10235 (A0A238VCF3)
  L-glutamate 5-semialdehyde + NAD(+) + H2O = L-glutamate + NADH + 2 H(+) [RHEA:30235]
